Organism: Spirodela polyrhiza
Source: MapMan bin assignment (MapMan store resource 545)

Genes assigned to this bin (7):
spipo0g0052700 spipo0g0076900 spipo16g0055900 spipo18g0029600 spipo2g0037700 spipo3g0025200 spipo4g0089500

MapMan bin: Protein homeostasis > ubiquitin-proteasome system > ubiquitin-fold protein conjugation > ubiquitin conjugation (ubiquitylation) > ubiquitin-ligase E3 activities > RING-domain E3 ligase activities > RING-v-class E3 ligase
Identifier: 19.2.2.1.4.3.4
Parent bin: Protein homeostasis > ubiquitin-proteasome system > ubiquitin-fold protein conjugation > ubiquitin conjugation (ubiquitylation) > ubiquitin-ligase E3 activities > RING-domain E3 ligase activities
